# Lentinula lateritia RV95-379 v1.0 (LlaRV95_379_1)

Carbohydrate-active enzymes of this genome, by CAZy family (JGI protein ids).
Taxonomy ID: 40482
Lineage: cellular organisms; Eukaryota; Opisthokonta; Fungi; Dikarya; Basidiomycota; Agaricomycotina; Agaricomycetes; Agaricomycetidae; Agaricales; Marasmiineae; Omphalotaceae; Lentinula
PMID: 10
Glycoside Hydrolases (GH) in 261 proteins; GlycosylTransferases (GT) in 92 proteins; Polysaccharide Lyases (PL) in 12 proteins; Carbohydrate Esterases (CE) in 26 proteins; Auxiliary Activitys (AA) in 75 proteins; Carbohydrate-Binding Modules (CBM) in 54 proteins

GH1 (3): 1008674; 1030126; 514459
GH2 (4): 1002514; 1001032; 1068173; 478685
GH3 (11): 1010657; 1076631; 317916; 896152; 1017386; 74374; 893758; 779572; 169836; 1004778; 1016122
GH5 (18): 1030760; 78221; 893481; 941292; 1047901; 982325; 88353; 963464; 961436; 1018914; 990892; 986171; 902669; 983870; 903932; 36434; 948858; 972011
GH7 (2): 620759; 1046968
GH7+CBM1 (2): 887179; 965347
GH9 (1): 981562
GH10 (1): 1025270
GH11 (1): 1004058
GH11+CBM1 (1): 562878
GH12 (4): 1008510; 1105507; 965338; 1012303
GH13 (7): 1049366; 1104675; 947129; 1016609; 462691; 957396; 883657
GH13+CBM20 (1): 964447
GH13+GH133 (1): 975044
GH13+GT5 (3): 990250; 593044; 962922
GH15 (1): 1058957
GH15+CBM20 (3): 1004971; 1000502; 62890
GH16 (30): 186718; 920493; 981044; 361509; 903178; 1017948; 998251; 984486; 962933; 892538; 1112203; 1066327; 1031271; 919257; 961400; 1050138; 1000005; 965828; 901880; 883332; 1000024; 899323; 12844; 1047206; 1045321; 891190; 1039006; 1012058; 946999; 1038014
GH17 (5): 904211; 899399; 1041481; 1024649; 922928
GH18 (11): 896792; 907686; 893610; 947024; 718062; 1011533; 477438; 1074824; 988479; 737112; 964000
GH18+CBM5 (2): 886192; 1056370
GH18+CBM5+CBM5 (1): 885321
GH20 (4): 987477; 384675; 886680; 1073736
GH23 (1): 948817
GH25 (1): 994733
GH26 (1): 1100938
GH27 (6): 1090877; 1063487; 1006074; 889159; 248968; 965953
GH27+CBMnc (1): 957768
GH28 (15): 1051525; 337244; 1007732; 890315; 116906; 962361; 1076909; 888324; 279895; 1004390; 1041154; 956565; 920570; 1041818; 989068
GH29 (1): 213801
GH30 (4): 564994; 899342; 962939; 894888
GH31 (5): 1026592; 1102590; 337615; 990064; 994656
GH35 (4): 899788; 724715; 1002866; 994367
GH37 (2): 1001854; 972384
GH38 (1): 1009353
GH39 (1): 730224
GH43 (4): 966093; 896456; 132578; 1109982
GH43+CBM35 (2): 910491; 960926
GH43+CBM91 (1): 1034375
GH45 (3): 900383; 1023478; 182533
GH47 (7): 1001016; 1107344; 932453; 987483; 305064; 988877; 902620
GH51 (3): 980743; 1042810; 997161
GH53 (2): 12433; 1054180
GH55 (3): 1048528; 1003140; 1003799
GH63 (1): 1070264
GH71 (8): 620475; 963407; 286065; 216369; 984013; 1094506; 993255; 1009412
GH72+CBM43 (1): 1054092
GH74+CBM1 (1): 959796
GH75 (1): 457375
GH76 (2): 999890; 884609
GH78 (2): 1003911; 1002132
GH79 (8): 898435; 1030907; 936479; 957985; 905019; 959491; 894480; 1021321
GH85 (1): 987875
GH88 (1): 901875
GH92 (5): 889450; 959051; 679250; 754805; 867738
GH93 (1): 893236
GH95 (2): 17219; 892896
GH105 (2): 1103527; 1096427
GH115 (1): 957257
GH125 (1): 989729
GH128 (4): 972459; 1025114; 106272; 188936
GH128+GH195 (1): 960867
GH131+CBM1 (1): 1115715
GH152 (4): 300961; 1104664; 1112441; 904048
GH154 (1): 305032
GH195 (1): 1050018
GHnc (13): 1079900; 1104849; 1045021; 983625; 1045247; 489398; 971317; 1048481; 1086946; 25603; 994284; 90979; 1039498
GT1 (10): 1019159; 1096786; 541509; 905477; 562412; 531033; 1019177; 24668; 977213; 440993
GT2 (13): 934013; 860778; 998598; 926468; 1005338; 985855; 912894; 892490; 578641; 995794; 186908; 887331; 19240
GT3 (1): 927572
GT4 (4): 1114139; 1025585; 990809; 957848
GT8 (4): 1103279; 889856; 1046764; 1051247
GT15 (10): 1046794; 1013112; 987937; 983778; 895343; 983782; 18346; 985628; 937921; 283486
GT17 (1): 973211
GT20 (3): 276092; 1053893; 901384
GT21 (1): 998318
GT22 (5): 893852; 959938; 410849; 1066606; 940855
GT24 (1): 16169
GT31 (1): 882841
GT32 (3): 1066542; 892820; 870057
GT33 (1): 984364
GT35 (1): 1000430
GT39 (3): 931830; 958869; 995035
GT48 (5): 1102148; 625186; 956943; 552096; 552099
GT49 (1): 885151
GT50 (2): 889292; 1043340
GT57 (2): 634823; 999304
GT58 (1): 531409
GT59 (1): 1016544
GT66 (1): 998945
GT69 (1): 700364
GT76 (1): 888621
GT90 (4): 1112621; 904788; 640624; 966445
GTnc (8): 894193; 895670; 520000; 959659; 1027897; 886836; 779783; 689346
PL1 (3): 622904; 299704; 1085305
PL4 (1): 1101951
PL7 (2): 891486; 1014804
PL14 (3): 898778; 890378; 956328
PL35 (1): 883167
PL38 (1): 985978
PL42 (1): 1099304
CE1+CBM1 (1): 619256
CE4 (7): 907672; 984641; 1055028; 902073; 1072178; 936591; 1040184
CE8 (4): 1048249; 1020165; 1079191; 1043856
CE9 (1): 983353
CE12 (2): 1050327; 414486
CE16 (6): 699191; 956728; 863625; 551040; 956729; 1070909
CEnc (4): 489440; 1045639; 1042123; 1014718
AA1 (14): 1087646; 895244; 245589; 995475; 582040; 1067990; 767288; 897894; 14030; 245139; 960813; 178065; 1092949; 1079401
AA2 (6): 892857; 973742; 679982; 679643; 1011211; 891296
AA3 (28): 178576; 992978; 979010; 966000; 992938; 1087247; 961269; 309160; 903383; 110689; 1079417; 1016096; 1094251; 1050792; 1050483; 523524; 995313; 1087040; 1033747; 901800; 945055; 164900; 267621; 173938; 957142; 983627; 1005529; 105621
AA5 (5): 940866; 962576; 1114613; 961537; 899935
AA6 (2): 1048479; 1020810
AA7 (2): 990699; 936366
AA8+AA3 (1): 1090736
AA9 (9): 905337; 936250; 928353; 668571; 999258; 482236; 259189; 665228; 896633
AA9+CBM1 (3): 897190; 1049258; 112017
AA14 (4): 894879; 1004811; 156343; 922657
CBM1 (2): 1036381; 898913
CBM1+CE15 (1): 958457
CBM1+GH10 (2): 889768; 1046975
CBM1+GH3 (1): 895731
CBM1+GH5 (5): 907523; 403121; 892189; 617676; 1032953
CBM1+GH6 (1): 1048235
CBM12 (1): 1078636
CBM13 (2): 1035889; 898410
CBM18+GH16 (1): 305046
CBM21 (1): 899321
CBM48+GH13 (1): 46381
CBM50 (2): 1048184; 1042323
CBM50+CBM50 (5): 992333; 885114; 460026; 1038147; 719626
CBM67 (2): 889675; 989063
CBM67+CBM67 (3): 706989; 619572; 880923
CBMnc (3): 680446; 1013869; 864371